A KEGG organism pathway
Organism: Marinobacter nauticus ATCC 49840 (Prokaryotes > Bacteria > other Gammaproteobacteria > Marinobacter)
Derived from the reference map by orthology, which does not show that the pathway is active here.

[Reaction sequence 1 (genes listed for only part of it)]
1) Pyruvate => (R)-2-Methylmalate. Reaction R07399. No gene is listed for this step.
2) (R)-2-Methylmalate <=> 2-Methylmaleate. (R)-2-Methylmalate <=> 2-Methylmaleate + H2O (R03896, EC 4.2.1.35). Catalysed by 3-isopropylmalate/(R)-2-methylmalate dehydratase large subunit: leuC (MARHY1720); 3-isopropylmalate/(R)-2-methylmalate dehydratase small subunit: leuD (MARHY1721).
3) 2-Methylmaleate <=> D-erythro-3-Methylmalate. 2-Methylmaleate + H2O <=> D-erythro-3-Methylmalate (R03898, EC 4.2.1.35). Catalysed by 3-isopropylmalate/(R)-2-methylmalate dehydratase large subunit: leuC; 3-isopropylmalate/(R)-2-methylmalate dehydratase small subunit: leuD.
4) D-erythro-3-Methylmalate <=> 2-Oxobutanoate. 2-Oxobutanoate + CO2 + NADH + H+ <=> D-erythro-3-Methylmalate + NAD+ (R00994, EC 1.1.1.85). Catalysed by 3-isopropylmalate dehydrogenase: leuB (MARHY1722).

[Further reactions]
* Pyruvate => (S)-2-Acetolactate. (S)-2-Acetolactate + CO2 <=> 2 Pyruvate (R00226, EC 2.2.1.6). Catalysed by acetolactate synthase I/II/III large subunit: MARHY0901, ilvI (MARHY0754), ilvG (MARHY1178), alsS (MARHY3231); acetolactate synthase I/III small subunit: ilvH (MARHY0755); acetolactate synthase II small subunit: ilvM (MARHY1177).
* Itaconate <=> Itaconyl-CoA. ATP + Itaconate + CoA <=> ADP + Orthophosphate + Itaconyl-CoA (R02404, EC 6.2.1.5). Catalysed by succinyl-CoA synthetase alpha subunit: sucD (MARHY2120); succinyl-CoA synthetase beta subunit: sucC (MARHY2121).

Name of this pathway: C5-Branched dibasic acid metabolism - Marinobacter nauticus ATCC 49840
KEGG pathway mhc00660
Class: Metabolism > Carbohydrate metabolism
